# Proteasome - Acidianus manzaensis
KEGG pathway aman03050
Organism: Acidianus manzaensis (Prokaryotes > Archaea > Thermoproteota > Acidianus)
The steps and any description are KEGG's general ones. This genome's genes are matched to them by orthology.
Class: Genetic Information Processing > Folding, sorting and degradation

Genes
  B6F84_07495: proteasome-activating nucleotidase [K03420]
  B6F84_07640: proteasome endopeptidase complex, archaeal, alpha subunit [K03432; EC 3.4.25.1]
  B6F84_06250: proteasome endopeptidase complex, archaeal, beta subunit [K03433; EC 3.4.25.1]
  B6F84_07465: proteasome endopeptidase complex, archaeal, beta subunit [K03433; EC 3.4.25.1]
